PTPRF
Organism: Pan troglodytes

Ligands in cell-cell communication lists:
1. LAMC1: listed by ConnectomeDB2025; inferred from the human pair; PMID 9647658
2. LRFN4: listed by ConnectomeDB2025; inferred from the human pair; PMID 26321637
3. LRFN5: listed by ConnectomeDB2025; inferred from the human pair; PMID 27225731
4. LRRC4B: listed by ConnectomeDB2025; inferred from the human pair; PMID 19252495, 20139422, 23345436
5. NID1: listed by ConnectomeDB2025; inferred from the human pair; PMID 9647658
6. OMG: listed by ConnectomeDB2025; inferred from the human pair; PMID 36178190